Redox homeostasis > glutathione-based redox regulation > glutathione biosynthesis
Saccharum spontaneum, MapMan bin assignment (PLAZA 5.0)

Identifier: 10.3.1
Parent bin: Redox homeostasis > glutathione-based redox regulation
Child terms with annotated genes: Redox homeostasis > glutathione-based redox regulation > glutathione biosynthesis > gamma-glutamyl:cysteine ligase (2); Redox homeostasis > glutathione-based redox regulation > glutathione biosynthesis > glutathione synthetase (GS) (5)

Redox homeostasis > glutathione-based redox regulation > glutathione biosynthesis > gamma-glutamyl:cysteine ligase (2):
Sspon.07G0014260-2B, Sspon.07G0014260-3D

Redox homeostasis > glutathione-based redox regulation > glutathione biosynthesis > glutathione synthetase (GS) (5):
- Sspon.02G0027910-1A
- Sspon.06G0017790-1A
- Sspon.06G0017790-2C
- Sspon.02G0044120-1P
- Sspon.02G0044120-1B
